# Photosynthesis > photophosphorylation > photosystem II > assembly > assembly factor (LPA3)

Organism: Solanum lycopersicum
Source: MapMan bin assignment (PLAZA 5.0)

Genes assigned to this bin (1):
- LOC101257480 (protein LPA3)

Identifier: 1.1.1.3.3
Parent bin: Photosynthesis > photophosphorylation > photosystem II > assembly
